Carbohydrate-active enzymes of one genome, by CAZy family (locus or protein name [GenBank protein]).
Glycoside Hydrolases (GH) in 4 proteins; GlycosylTransferases (GT) in 22 proteins; Carbohydrate Esterases (CE) in 1 proteins; Carbohydrate-Binding Modules (CBM) in 1 proteins

GH23 (1): BLD34_03925 [APA51615.1]
GH23+CBM50 (1): BLD34_02965 [APA50429.1]
GH24 (1): BLD34_04895 [APA50766.1]
GHnc (1): BLD34_07880 [APA51324.1]
GT2 (4): BLD34_05770 [APA50926.1]; BLD34_05665 [APA50906.1]; BLD34_05700 [APA50913.1]; BLD34_05735 [APA50919.1]
GT4 (4): BLD34_05650 [APA50903.1]; BLD34_05660 [APA50905.1]; BLD34_07430 [APA51237.1]; BLD34_05670 [APA50907.1]
GT9 (2): BLD34_05690 [APA50911.1]; BLD34_05775 [APA50927.1]
GT19 (1): BLD34_00745 [APA50014.1]
GT25 (1): BLD34_05755 [APA50923.1]
GT28 (1): BLD34_05230 [APA50825.1]
GT30 (1): BLD34_03260 [APA50479.1]
GT51 (1): BLD34_02275 [APA50303.1]
GT66 (1): BLD34_05655 [APA50904.1]
GT82 (1): BLD34_05750 [APA50922.1]
GT107+GT107 (1): BLD34_07335 [APA51219.1]
GT119 (2): BLD34_06440 [APA51057.1]; BLD34_05225 [APA50824.1]
GTnc (2): BLD34_06850 [APA51136.1]; BLD34_05760 [APA50924.1]
CE11 (1): BLD34_00505 [APA49969.1]

Together, these records describe Campylobacter jejuni IF1100.